Glyoxylate cycle in Prauserella flavalba

Class: Carbohydrate metabolism. Proteins placed by automatic annotation (unreviewed entries).

Sub-pathway: (S)-malate from isocitrate
Step 2 of 2: malate synthase (EC 2.3.3.9). Genes: BA062_18180 (A0A318LLN1), BA062_28815 (A0A318LRK0)
  glyoxylate + acetyl-CoA + H2O = (S)-malate + CoA + H(+) [RHEA:18181]
